CTP biosynthesis via de novo pathway in Letharia lupina

Class: Pyrimidine metabolism. Proteins placed by automatic annotation (unreviewed entries).

Sub-pathway: CTP from UDP
Step 2 of 2: CTP synthase (glutamine hydrolyzing) (EC 6.3.4.2). Genes: HO133_009055 (A0A8H6FFQ5)
  UTP + L-glutamine + ATP + H2O = CTP + L-glutamate + ADP + phosphate + 2 H(+) [RHEA:26426]
